A KEGG organism pathway
Organism: Methylomonas sp. LW13 (Prokaryotes > Bacteria > other Gammaproteobacteria > Methylomonas)
Genes are placed on KEGG's reference pathway by orthology. The organism may not use every step.

[Reaction sequence 1 (genes listed for only part of it)]
1) Sulfur-carrier protein => Adenylyl-[sulfur-carrier protein]. Reaction R07459. No gene is listed for this step.
2) Adenylyl-[sulfur-carrier protein] => Thiocarboxy-[sulfur-carrier protein]. Reaction R07461. No gene is listed for this step.
3) New starting compound: Glycine => Iminoglycine. Glycine + Oxygen <=> Iminoglycine + Hydrogen peroxide (R07463, EC 1.4.3.19). Catalysed by glycine oxidase: U737_21920.
4) 1-Deoxy-D-xylulose 5-phosphate + Iminoglycine + Thiocarboxy-[sulfur-carrier protein] => 2-[(2R,5Z)-2-Carboxy-4-methylthiazol-5(2H)-ylidene]ethyl phosphate. 1-Deoxy-D-xylulose 5-phosphate + Iminoglycine + Thiocarboxy-[sulfur-carrier protein] <=> 2-[(2R,5Z)-2-Carboxy-4-methylthiazol-5(2H)-ylidene]ethyl phosphate + Sulfur-carrier protein + 2 H2O (R10247, EC 2.8.1.10). Catalysed by thiazole synthase: thiS (U737_23015).
5) 2-[(2R,5Z)-2-Carboxy-4-methylthiazol-5(2H)-ylidene]ethyl phosphate => 2-(2-Carboxy-4-methylthiazol-5-yl)ethyl phosphate. Reaction R09977. No gene is listed for this step.
6) New starting compound: Aminoimidazole ribotide => 4-Amino-2-methyl-5-(phosphooxymethyl)pyrimidine. Aminoimidazole ribotide + S-Adenosyl-L-methionine <=> 4-Amino-2-methyl-5-(phosphooxymethyl)pyrimidine + 5'-Deoxyadenosine + L-Methionine + Formate + CO (R03472, EC 4.1.99.17). Catalysed by phosphomethylpyrimidine synthase: thiC (U737_02475).
7) 4-Amino-2-methyl-5-(phosphooxymethyl)pyrimidine => 4-Amino-5-hydroxymethyl-2-methylpyrimidine diphosphate. ATP + 4-Amino-2-methyl-5-(phosphooxymethyl)pyrimidine <=> ADP + 4-Amino-5-hydroxymethyl-2-methylpyrimidine diphosphate (R04509, EC 2.7.4.7). Catalysed by hydroxymethylpyrimidine/phosphomethylpyrimidine kinase: U737_08395.
8) 4-Amino-5-hydroxymethyl-2-methylpyrimidine diphosphate + 2-(2-Carboxy-4-methylthiazol-5-yl)ethyl phosphate => Thiamin monophosphate. 4-Amino-5-hydroxymethyl-2-methylpyrimidine diphosphate + 2-(2-Carboxy-4-methylthiazol-5-yl)ethyl phosphate <=> Thiamin monophosphate + Diphosphate + CO2 (R10712, EC 2.5.1.3). Catalysed by thiamine-phosphate pyrophosphorylase: U737_08390.
9) Thiamin monophosphate => Thiamin diphosphate. ATP + Thiamin monophosphate <=> ADP + Thiamin diphosphate (R00617, EC 2.7.4.16). Catalysed by thiamine-monophosphate kinase: thiL (U737_12325).

[Reaction sequence 2 (genes listed for only part of it)]
1) 5-(2-Hydroxyethyl)-4-methylthiazole => 4-Methyl-5-(2-phosphooxyethyl)thiazole. Reaction R04448. No gene is listed for this step.
2) New starting compound: 4-Amino-5-hydroxymethyl-2-methylpyrimidine => 4-Amino-2-methyl-5-(phosphooxymethyl)pyrimidine. ATP + 4-Amino-5-hydroxymethyl-2-methylpyrimidine <=> ADP + 4-Amino-2-methyl-5-(phosphooxymethyl)pyrimidine (R03471, EC 2.7.1.49). Catalysed by hydroxymethylpyrimidine/phosphomethylpyrimidine kinase: U737_08395.
3) 4-Amino-2-methyl-5-(phosphooxymethyl)pyrimidine => 4-Amino-5-hydroxymethyl-2-methylpyrimidine diphosphate. Reaction R04509 (U737_08395), as in step 7 of reaction sequence 1.
4) 4-Amino-5-hydroxymethyl-2-methylpyrimidine diphosphate + 4-Methyl-5-(2-phosphooxyethyl)thiazole => Thiamin monophosphate. 4-Amino-5-hydroxymethyl-2-methylpyrimidine diphosphate + 4-Methyl-5-(2-phosphooxyethyl)thiazole <=> Diphosphate + Thiamin monophosphate (R03223, EC 2.5.1.3). Catalysed by thiamine-phosphate pyrophosphorylase: U737_08390.

[Further reactions]
Thiamin monophosphate => Thiamine. Thiamin monophosphate + H2O <=> Thiamine + Orthophosphate (R02135, EC 3.1.3.1, 3.1.3.100). Catalysed by alkaline phosphatase: U737_05830, U737_06895; ribosome biogenesis GTPase / thiamine phosphate phosphatase: rsgA (U737_21130).
Thiamin diphosphate => Thiamin monophosphate. Thiamin diphosphate + H2O <=> Thiamin monophosphate + Orthophosphate (R00615, EC 3.6.1.-). Catalysed by ribosome biogenesis GTPase / thiamine phosphate phosphatase: rsgA.
Thiamin diphosphate => Thiamin triphosphate. Thiamin diphosphate + ADP <=> Thiamin triphosphate + AMP (R11319, EC 2.7.4.3). Catalysed by adenylate kinase: U737_19835.
D-Glyceraldehyde 3-phosphate + Pyruvate => 1-Deoxy-D-xylulose 5-phosphate. Pyruvate + D-Glyceraldehyde 3-phosphate <=> 1-Deoxy-D-xylulose 5-phosphate + CO2 (R05636, EC 2.2.1.7). Catalysed by 1-deoxy-D-xylulose-5-phosphate synthase: U737_05025, U737_05080.
[Enzyme]-cysteine + L-Cysteine => [Enzyme]-S-sulfanylcysteine. [Enzyme]-cysteine + L-Cysteine <=> [Enzyme]-S-sulfanylcysteine + L-Alanine (R07460, EC 2.8.1.7). Catalysed by cysteine desulfurase: U737_17105, nifS (U737_20485).

Name of this pathway: Thiamine metabolism - Methylomonas sp. LW13
KEGG pathway metl00730
Class: Metabolism > Metabolism of cofactors and vitamins
